Non-homologous end-joining - Lederbergia lenta
KEGG pathway blen03450
Organism: Lederbergia lenta (Prokaryotes > Bacteria > Bacilli > Lederbergia)
The steps and any description are KEGG's general ones. This genome's genes are matched to them by orthology.
Class: Genetic Information Processing > Replication and repair

Nonhomologous end joining (NHEJ) eliminates DNA double-strand breaks (DSBs) by direct ligation. NHEJ involves binding of the KU heterodimer to double-stranded DNA ends, recruitment of DNA-PKcs (MRX complex in yeast), processing of ends, and recruitment of the DNA ligase IV (LIG4)-XRCC4 complex, which brings about ligation. A recent study shows that bacteria accomplish NHEJ using just two proteins (Ku and DNA ligase), whereas eukaryotes require many factors. NHEJ repairs DSBs at all stages of the cell cycle, bringing about the ligation of two DNA DSBs without the need for sequence homology, and so is error-prone.

Genes
  ligD (NCTC4824_02043): bifunctional non-homologous end joining protein LigD [K01971; EC 6.5.1.1]
